# External stimuli response > temperature > cold response > cold sensor (COLD1)

Organism: Eucalyptus grandis
Source: MapMan bin assignment (PLAZA 5.0)

Genes assigned to this bin (1):
- LOC104424261 (GPCR-type G protein 1)

Identifier: 26.4.3.1
Parent bin: External stimuli response > temperature > cold response
